Organism: Davidia involucrata
Source: MapMan bin assignment (PLAZA 5.0)

Genes assigned to this bin (1):
- Dinv15443

MapMan bin: Photosynthesis > photophosphorylation > ATP synthase complex > assembly > assembly factor (CGL160)
Identifier: 1.1.9.3.1
Parent bin: Photosynthesis > photophosphorylation > ATP synthase complex > assembly
